Unassigned in Butyrivibrio crossotus DSM 2876
Subsystem of AGORA2 Butyrivibrio crossotus DSM 2876, a genome-scale metabolic model of Butyrivibrio crossotus DSM 2876, version 2.01. It holds 3 reactions and 3 genes.

1. Oxaloacetate Decarboxylase, EC 1.1.1.38, 1.1.1.40, 4.1.1.-, 4.1.1.3
   proton + Oxaloacetate → Carbon dioxide + Pyruvate  (cytosol)
   Genes: 511680.4.peg.81 and 511680.4.peg.82

2. Isocitrate:NADP+ Oxidoreductase (Decarboxylating) Ec:1.1.1.42
   Isocitrate + Nicotinamide adenine dinucleotide phosphate ⇌ oxalatosuccinate(3-) + proton + Nicotinamide adenine dinucleotide phosphate - reduced  (cytosol)
   Genes: 511680.4.peg.1655

3. Oxalosuccinate:NADP+ Oxidoreductase (Decarboxylating) Ec:1.1.1.42
   oxalatosuccinate(3-) + proton → 2-Oxoglutarate + Carbon dioxide  (cytosol)
   Genes: 511680.4.peg.1655

Genes: 511680.4.peg.81, 511680.4.peg.82, 511680.4.peg.1655